One subsystem of EMBL GEMs Vibrio vulnificus CECT 4999, a genome-scale metabolic model of Vibrio vulnificus CECT 4999: 165 reactions and 162 genes.
The model file names no subsystems; reactions are grouped by the subsystem or pathway that their identifiers have in BiGG, VMH, KEGG or MetaCyc, so a group may be only a fragment of its pathway.

reaction | equation | compartment | EC | gene rule | PMID
4-amino-4-deoxychorismate synthase | Chorismate + L-Glutamine → 4-amino-4-deoxychorismate + L-Glutamate | cytosol | 2.6.1.85 | WP_038969261.1 and WP_039450026.1 | -
4-aminobenzoate synthase | 4-amino-4-deoxychorismate → 4-Aminobenzoate + H+ + Pyruvate | cytosol | 4.1.3.38 | WP_039447712.1 or WP_039447714.1 | -
Dihydropteroate synthase | 4-Aminobenzoate + 6-hydroxymethyl-dihydropterin pyrophosphate → Dihydropteroate + Diphosphate | cytosol | 2.5.1.15 | WP_039450281.1 | -
Dihydrofolate synthase | ATP + Dihydropteroate + L-Glutamate → ADP + 7,8-Dihydrofolate + H+ + Phosphate | cytosol | 6.3.2.17 | WP_017420561.1 | -
Dihydrofolate reductase | 7,8-Dihydrofolate + H+ + NADPH ⇌ NADP+ + 5,6,7,8-Tetrahydrofolate | cytosol | 1.5.1.3 | WP_017421402.1 or WP_039449626.1 | -
1-deoxy-D-xylulose 5-phosphate synthase | Glyceraldehyde 3-phosphate + H+ + Pyruvate → CO2 + 1-deoxy-D-xylulose 5-phosphate | cytosol | 2.2.1.7 | WP_017420856.1 | -
1-deoxy-D-xylulose reductoisomerase | 1-deoxy-D-xylulose 5-phosphate + H+ + NADPH → 2-C-methyl-D-erythritol 4-phosphate + NADP+ | cytosol | 1.1.1.267 | WP_039446990.1 | -
2-C-methyl-D-erythritol 4-phosphate cytidylyltransferase | 2-C-methyl-D-erythritol 4-phosphate + CTP + H+ → 4-(cytidine 5'-diphospho)-2-C-methyl-D-erythritol + Diphosphate | cytosol | 2.7.7.60 | WP_017420272.1 | -
4-(cytidine 5'-diphospho)-2-C-methyl-D-erythritol kinase | 4-(cytidine 5'-diphospho)-2-C-methyl-D-erythritol + ATP → 2-phospho-4-(cytidine 5'-diphospho)-2-C-methyl-D-erythritol + ADP + H+ | cytosol | 2.7.1.148 | WP_039449816.1 | -
2-C-methyl-D-erythritol 2,4-cyclodiphosphate synthase | 2-phospho-4-(cytidine 5'-diphospho)-2-C-methyl-D-erythritol → 2-C-methyl-D-erythritol 2,4-cyclodiphosphate + CMP | cytosol | 4.6.1.12 | WP_017420273.1 | -
2C-methyl-D-erythritol 2,4 cyclodiphosphate dehydratase | 2-C-methyl-D-erythritol 2,4-cyclodiphosphate + NADH → 1-hydroxy-2-methyl-2-(E)-butenyl 4-diphosphate + H2O + NAD+ | cytosol | - | WP_011078526.1 | -
1-hydroxy-2-methyl-2-(E)-butenyl 4-diphosphate reductase (dmpp) | H+ + 1-hydroxy-2-methyl-2-(E)-butenyl 4-diphosphate + NADH → Dimethylallyl diphosphate + H2O + NAD+ | cytosol | 1.17.1.2 | WP_017422289.1 or WP_026050205.1 | -
Dimethylallyltranstransferase | Dimethylallyl diphosphate + Isopentenyl diphosphate → Geranyl diphosphate + Diphosphate | cytosol | 2.5.1.1 | WP_039449268.1 | -
Geranyltranstransferase | Geranyl diphosphate + Isopentenyl diphosphate → Farnesyl diphosphate + Diphosphate | cytosol | 2.5.1.10 | WP_039449268.1 | -
Heme O synthase | Farnesyl diphosphate + H2O + Protoheme → Heme O + Diphosphate | cytosol | 2.5.1.- | WP_039447304.1 | -
Octaprenyl pyrophosphate synthase | Farnesyl diphosphate + 5 Isopentenyl diphosphate → All-trans-Octaprenyl diphosphate + 5 Diphosphate | cytosol | 2.5.1.90 | WP_086017392.1 | -
1,4-dihydroxy-2-naphthoate octaprenyltransferase | 1,4-Dihydroxy-2-naphthoate + All-trans-Octaprenyl diphosphate → 2-Demethylmenaquinone 8 + CO2 + H+ + Diphosphate | cytosol | - | WP_038964434.1 | -
S-adenosylmethione:2-demethylmenaquinone methyltransferase | 2-Demethylmenaquinone 8 + S-Adenosyl-L-methionine → S-Adenosyl-L-homocysteine + H+ + Menaquinone 8 | cytosol | - | WP_011078975.1 or WP_017419637.1 | -
L-aspartate oxidase | L-Aspartate + Menaquinone 8 → H+ + Iminoaspartate + Menaquinol 8 | cytosol | - | WP_026050351.1 | -
Quinolinate synthase | Dihydroxyacetone phosphate + Iminoaspartate → 2 H2O + Phosphate + Quinolinate | cytosol | 2.5.1.72 | WP_039446546.1 | -
Nicotinate-nucleotide diphosphorylase (carboxylating) | 2 H+ + 5-Phospho-alpha-D-ribose 1-diphosphate + Quinolinate → CO2 + Nicotinate D-ribonucleotide + Diphosphate | cytosol | 2.4.2.19 | WP_039448918.1 | -
1,4-dihydroxy-2-naphthoate octaprenyltransferase | 1,4-Dihydroxy-2-naphthoate + H+ + All-trans-Octaprenyl diphosphate → 2-Demethylmenaquinol 8 + CO2 + Diphosphate | cytosol | 2.5.1.74 | WP_038964434.1 | -
S-adenosylmethione:2-demthylmenaquinole methyltransferase (menaquinone 8) | 2-Demethylmenaquinol 8 + S-Adenosyl-L-methionine → S-Adenosyl-L-homocysteine + H+ + Menaquinol 8 | cytosol | 2.1.1.163 | WP_011078975.1 | -
Hydroxybenzoate octaprenyltransferase | 4-Hydroxybenzoate + All-trans-Octaprenyl diphosphate → 3-Octaprenyl-4-hydroxybenzoate + Diphosphate | cytosol | 2.5.1.39 | WP_017420378.1 | -
Octaprenyl-hydroxybenzoate decarboxylase | 3-Octaprenyl-4-hydroxybenzoate + H+ → 2-Octaprenylphenol + CO2 | cytosol | 4.1.1.98 | WP_039452041.1 | -
2-Octaprenylphenol hydroxylase | 2-Octaprenylphenol + 0.5 O2 → 2-Octaprenyl-6-hydroxyphenol | cytosol | - | WP_017420526.1 | -
Undecaprenyl diphosphate synthase | Farnesyl diphosphate + 8 Isopentenyl diphosphate → 8 Diphosphate + Undecaprenyl diphosphate | cytosol | 2.5.1, 2.5.1.31, 2.5.1. | WP_017419566.1 | -
1-hydroxy-2-methyl-2-(E)-butenyl 4-diphosphate reductase (ipdp) | H+ + 1-hydroxy-2-methyl-2-(E)-butenyl 4-diphosphate + NADH → H2O + Isopentenyl diphosphate + NAD+ | cytosol | 1.17.1.2 | WP_017422289.1 or WP_026050205.1 | -
2C-methyl-D-erythritol 2,4 cyclodiphosphate dehydratase | 2-C-methyl-D-erythritol 2,4-cyclodiphosphate + 2 Flavodoxin reduced + H+ → 2 Flavodoxin semi oxidized + 1-hydroxy-2-methyl-2-(E)-butenyl 4-diphosphate + H2O | cytosol | - | (WP_011078526.1 and WP_011149787.1) or (WP_011078526.1 and WP_017421338.1) | -
Pyridoxine 5'-phosphate synthase | 1-deoxy-D-xylulose 5-phosphate + NAD+ + O-Phospho-4-hydroxy-L-threonine → CO2 + H+ + 2 H2O + NADH + Pyridoxine 5'-phosphate + Phosphate | cytosol | - | WP_011079503.1 and WP_039449632.1 | -
Pyridoxine 5'-phosphate oxidase | O2 + Pyridoxine 5'-phosphate → Hydrogen peroxide + Pyridoxal 5'-phosphate | cytosol | 1.4.3.5 | WP_011082018.1 or WP_080729653.1 | -
D-alanine transaminase | D-Alanine + Pyridoxal 5'-phosphate → Pyridoxamine 5'-phosphate + Pyruvate | cytosol | - | WP_017789301.1 or WP_088900175.1 or (WP_017789301.1 and WP_088900175.1) | -
Pyridoxamine 5'-phosphate oxidase | H2O + O2 + Pyridoxamine 5'-phosphate → Hydrogen peroxide + Ammonium + Pyridoxal 5'-phosphate | cytosol | 1.4.3.5 | WP_011082018.1 or WP_080729653.1 | -
Alanine transaminase | L-Alanine + Pyridoxal 5'-phosphate → Pyridoxamine 5'-phosphate + Pyruvate | cytosol | - | WP_017789301.1 or WP_088900175.1 or (WP_017789301.1 and WP_088900175.1) | -
Pyridoxal 5-phosphate phosphatase | H2O + Pyridoxal 5'-phosphate → Phosphate + Pyridoxal | cytosol | 3.1.3.74 | WP_017420397.1 or WP_026050501.1 or WP_039448808.1 | -
Pyridoxal kinase | ATP + Pyridoxal → ADP + H+ + Pyridoxal 5'-phosphate | cytosol | 2.7.1.35 | WP_039448808.1 | -
Pyridoxine 5-phosphate phosphatase | H2O + Pyridoxine 5'-phosphate → Phosphate + Pyridoxine | cytosol | 3.1.3.74 | WP_026050501.1 or WP_039448808.1 | -
Pyridoxine kinase | ATP + Pyridoxine → ADP + H+ + Pyridoxine 5'-phosphate | cytosol | 2.7.1.35 | WP_039448808.1 | -
Thiazole phosphate synthesis | ATP + L-Cysteine + 1-deoxy-D-xylulose 5-phosphate + L-Tyrosine → 4-Methyl-5-(2-phosphoethyl)-thiazole + L-Alanine + AMP + CO2 + H+ + H2O + Diphosphate + 4-Hydroxy-benzyl alcohol | cytosol | - | WP_026050426.1 or (WP_013572350.1 and WP_039449271.1 and WP_039452540.1 and WP_039452543.1 and WP_039452545.1 and WP_039452546.1) | -
Thiamine-phosphate diphosphorylase | 2-Methyl-4-amino-5-hydroxymethylpyrimidine diphosphate + 4-Methyl-5-(2-phosphoethyl)-thiazole + H+ → Diphosphate + Thiamin monophosphate | cytosol | 2.5.1.3 | WP_039452537.1 | -
Thiamine-phosphate kinase | ATP + Thiamin monophosphate → ADP + Thiamine diphosphate | cytosol | 2.7.4.16 | WP_026050426.1 or WP_039449271.1 | -
2-oxoglutarate decarboxylase | 2-Oxoglutarate + H+ + Thiamine diphosphate → CO2 + Succinate semialdehyde-thiamin diphosphate anion | cytosol | 4.1.1.71 | WP_038939462.1 | -
2-succinyl-6-hydroxy-2,4-cyclohexadiene 1-carboxylate synthase | Isochorismate + Succinate semialdehyde-thiamin diphosphate anion → 2-Succinyl-6-hydroxy-2,4-cyclohexadiene-1-carboxylate + Pyruvate + Thiamine diphosphate | cytosol | - | WP_038939462.1 | -
O-succinylbenzoate-CoA synthase | 2-Succinyl-6-hydroxy-2,4-cyclohexadiene-1-carboxylate → H2O + O-Succinylbenzoate | cytosol | 4.2.1.113 | WP_039451970.1 | -
O-succinylbenzoate-CoA ligase | ATP + CoA + O-Succinylbenzoate → AMP + Diphosphate + O-Succinylbenzoyl-CoA | cytosol | 6.2.1.26 | WP_039451972.1 | -
1,4-dihydroxy-2-napthoyl-CoA synthase | H+ + O-Succinylbenzoyl-CoA → 1,4-dihydroxy-2-napthoyl-CoA + H2O | cytosol | - | WP_039451967.1 | -
1,4-dihydroxy-2-napthoyl-CoA thioesterase | 1,4-dihydroxy-2-napthoyl-CoA + H2O → CoA + 1,4-Dihydroxy-2-naphthoate + H+ | cytosol | - | WP_039446535.1 | -
Naphthoate synthase | O-Succinylbenzoyl-CoA → CoA + 1,4-Dihydroxy-2-naphthoate | cytosol | 4.1.3.36 | WP_039451967.1 | -
Thiazole phosphate synthesis | ATP + Dehydroglycine + 1-deoxy-D-xylulose 5-phosphate + H+ + IscS with bound sulfur + NADPH → 4-Methyl-5-(2-phosphoethyl)-thiazole + AMP + CO2 + 2 H2O + IscS sulfur acceptor protein + NADP+ + Diphosphate | cytosol | - | WP_013572350.1 and WP_039449271.1 and WP_039452540.1 and WP_039452543.1 and WP_039452546.1 | -
ISC Cysteine desulfuration | L-Cysteine + IscS sulfur acceptor protein → L-Alanine + IscS with bound sulfur | cytosol | - | WP_013572350.1 | -
ISC [2Fe-2S] regeneration | [2Fe-1S] desulfurated iron-sulfur cluster + IscS with bound sulfur + IscU scaffold protein → 4 H+ + IscS sulfur acceptor protein + IscU with bound [2Fe-2S] cluster | cytosol | - | WP_011078536.1 and WP_013572350.1 | -
ISC [2Fe-2S] Synthesis II | FADH2 + 2 Fe2+ + 2 IscS with bound sulfur + IscU with bound [2Fe-2S] cluster → FAD + 6 H+ + 2 IscS sulfur acceptor protein + IscU with two bound [2Fe-2S] clusters | cytosol | - | WP_011078536.1 and WP_011079140.1 and WP_013572350.1 | -
ISC [4Fe-4S] Reduction | FADH2 + 2 H+ + IscU with two bound [2Fe-2S] clusters → FAD + IscU with bound [4Fe-4S] cluster | cytosol | - | WP_011078536.1 | -
ISC [4Fe-4S] Transfer | 4 H+ + IscU with bound [4Fe-4S] cluster → [4Fe-4S] iron-sulfur cluster + IscU scaffold protein | cytosol | - | WP_011078536.1 and WP_011149601.1 | -
Lipoate synthase | [4Fe-4S] iron-sulfur cluster + 2 S-Adenosyl-L-methionine + H+ + NAD+ + Octanoate (protein bound) → [2Fe-2S] iron-sulfur cluster + 2 5'-Deoxyadenosine + 2 Fe2+ + Lipoate (protein bound) + 2 L-Methionine + NADH | cytosol | - | WP_039449828.1 | -
Biotin synthase | [2Fe-2S] iron-sulfur cluster + S-Adenosyl-L-methionine + Dethiobiotin → [2Fe-1S] desulfurated iron-sulfur cluster + Biotin + 5'-Deoxyadenosine + H+ + L-Methionine | cytosol | - | WP_017422276.1 | -
Biotin synthase | Dethiobiotin + 2 Sulfur ⇌ Biotin + Hydrogen sulfide | cytosol | 2.8.1.6 | - | -
5'-deoxyadenosine nuclosidase | 5'-Deoxyadenosine + H2O → 5'-deoxyribose + Adenine | cytosol | - | WP_017789412.1 | -
Ferrochelatase | Fe2+ + Protoporphyrin → 2 H+ + Protoheme | cytosol | 4.99.1.1 | WP_052171248.1 | -
Sirohydrochlorin ferrochelatase | Fe2+ + Sirohydrochlorin → 3 H+ + Siroheme | cytosol | 4.99.1.4 | WP_026050831.1 or WP_039449578.1 | -
ISC [2Fe-2S] Transfer | 4 H+ + IscU with bound [2Fe-2S] cluster → [2Fe-2S] iron-sulfur cluster + IscU scaffold protein | cytosol | - | WP_011078536.1 and WP_011149601.1 | -
MoaD sulfuration (nadh, assumed) | IscS with bound sulfur + MoaD Protein with bound AMP + NADH → AMP + IscS sulfur acceptor protein + MoaD Protein with thiocarboxylate + NAD+ | cytosol | - | WP_011080886.1 and WP_013572350.1 | -
Molybdopterin synthase | Cyclic pyranopterin monophosphate + Cu2+ + 2 MoaD Protein with thiocarboxylate → 5 H+ + 2 MoaD Protein with carboxylate + Molybdopterin | cytosol | - | WP_011080885.1 and WP_011080886.1 | -
Molybdopterin synthase sulfurylase | ATP + H+ + MoaD Protein with carboxylate → MoaD Protein with bound AMP + Diphosphate | cytosol | - | WP_039447033.1 or WP_039447330.1 | -
Molybdopterin adenylyltransferase | ATP + H+ + Molybdopterin → Adenylated molybdopterin + Diphosphate | cytosol | 2.7.7.75 | WP_017428876.1 | -
Bis-molybdenum cofactor synthase | Molybdenum cofactor + Adenylated molybdopterin → AMP + Bis-molybdenum cofactor + Cu2+ | cytosol | - | WP_039447332.1 | -
Bis-molybdopterin guanine dinucleotide synthase (single GDP) | Bis-molybdenum cofactor + GTP + H+ → Bis-molybdopterin mono-guanine dinucleotide + Diphosphate | cytosol | - | WP_038969470.1 or WP_088900050.1 | -
Bis-molybdopterin guanine dinucleotide synthase | Bis-molybdopterin mono-guanine dinucleotide + GTP + H+ → Bis-molybdopterin guanine dinucleotide + Diphosphate | cytosol | - | WP_038969470.1 or WP_088900050.1 | -
Molybdenum cofactor synthase | 2 H+ + Molybdate + Adenylated molybdopterin → AMP + Cu2+ + H2O + Molybdenum cofactor | cytosol | - | WP_039447332.1 | -
Gamma-glutamylcysteine synthetase | ATP + L-Cysteine + L-Glutamate → ADP + Gamma-L-Glutamyl-L-cysteine + H+ + Phosphate | cytosol | 6.3.2.2 | WP_039448934.1 | -
Glutathione synthetase | ATP + Gamma-L-Glutamyl-L-cysteine + Glycine → ADP + Reduced glutathione + H+ + Phosphate | cytosol | 6.3.2.3 | WP_039449189.1 | -
Formaldehyde glutathione ligase (spontaneous) | Formaldehyde + Reduced glutathione ⇌ Hydroxymethylglutathione | cytosol | 4.4.1.22 | none (spontaneous) | -
Formaldehyde dehydrogenase | Hydroxymethylglutathione + NAD+ ⇌ S-Formylglutathione + H+ + NADH | cytosol | 1.1.1, 1.1.1.284 | WP_017789330.1 | -
S-Formylglutathione hydralase | S-Formylglutathione + H2O → Formate + Reduced glutathione + H+ | cytosol | 3.1.2.12 | WP_039449239.1 | -
Glutathione oxidoreductase | Oxidized glutathione + H+ + NADPH ⇌ 2 Reduced glutathione + NADP+ | cytosol | 1.8.1.7 | WP_017420421.1 | -
Glutamyl-tRNA synthetase | ATP + L-Glutamate + TRNA (Glu) → AMP + L-Glutamyl-tRNA(Glu) + Diphosphate | cytosol | 6.1.1.24 | WP_039449797.1 or WP_080729696.1 | -
Glutamyl-tRNA reductase | L-Glutamyl-tRNA(Glu) + H+ + NADPH → L-Glutamate 1-semialdehyde + NADP+ + TRNA (Glu) | cytosol | 1.2.1.70 | WP_017789289.1 | -
Glutamate-1-semialdehyde aminotransferase | L-Glutamate 1-semialdehyde ⇌ 5-Amino-4-oxopentanoate | cytosol | 5.4.3.8 | WP_026060813.1 | -
Porphobilinogen synthase | 2 5-Amino-4-oxopentanoate → H+ + 2 H2O + Porphobilinogen | cytosol | 4.2.1.24 | WP_017789568.1 | -
Hydroxymethylbilane synthase | H2O + 4 Porphobilinogen → Hydroxymethylbilane + 4 Ammonium | cytosol | 4.3.1.8 | WP_017420409.1 | -
Uroporphyrinogen-III synthase | Hydroxymethylbilane → H2O + Uroporphyrinogen III | cytosol | 4.2.1.75 | WP_039448862.1 | -
Uroporphyrinogen methyltransferase | 2 S-Adenosyl-L-methionine + Uroporphyrinogen III → 2 S-Adenosyl-L-homocysteine + Dihydrosirohydrochlorin + H+ | cytosol | 2.1.1.107 | WP_017789658.1 or WP_026050831.1 or WP_039449578.1 | -
Sirohydrochlorin dehydrogenase (NAD) | Dihydrosirohydrochlorin + NAD+ → H+ + NADH + Sirohydrochlorin | cytosol | 1.3.1.76 | WP_026050831.1 or WP_039449578.1 | -
Uroporphyrinogen decarboxylase (uroporphyrinogen III) | 4 H+ + Uroporphyrinogen III → 4 CO2 + Coproporphyrinogen III | cytosol | 4.1.1.37 | WP_011079207.1 | -
Coproporphyrinogen oxidase (O2 required) | Coproporphyrinogen III + 2 H+ + O2 → 2 CO2 + 2 H2O + Protoporphyrinogen IX | cytosol | 1.3.3.3 | WP_039451470.1 or WP_080527123.1 | -
Protoporphyrinogen oxidase (aerobic) | 1.5 O2 + Protoporphyrinogen IX → 3 H2O + Protoporphyrin | cytosol | 1.3.3.4 | WP_039449813.1 or WP_039450435.1 | -
Protoporphyrinogen oxidase (anaerobic) | 3 Fumarate + Protoporphyrinogen IX → Protoporphyrin + 3 Succinate | cytosol | 1.3.3.4 | WP_039450435.1 | -
Oxygen Independent coproporphyrinogen-III oxidase | 2 S-Adenosyl-L-methionine + Coproporphyrinogen III → 2 CO2 + 2 5'-Deoxyadenosine + 2 L-Methionine + Protoporphyrinogen IX | cytosol | 1.3.99.22 | WP_017420516.1 or WP_039449197.1 | -
O-Phospho-4-hydroxy-L-threonine:2-oxoglutarate aminotransferase | L-Glutamate + 2-Oxo-3-hydroxy-4-phosphobutanoate ⇌ 2-Oxoglutarate + O-Phospho-4-hydroxy-L-threonine | cytosol | 2.6.1.52 | WP_052171220.1 | -
2-succinyl-5-enolpyruvyl-6-hydroxy-3-cyclohexene-1-carboxylate synthase | 2-Oxoglutarate + H+ + Isochorismate → 2-succinyl-5-enolpyruvyl-6-hydroxy-3-cyclohexene-1-carboxylate + CO2 | cytosol | 2.2.1.9 | WP_038939462.1 | -
2-succinyl-6-hydroxy-2,4-cyclohexadiene 1-carboxylate synthase | 2-succinyl-5-enolpyruvyl-6-hydroxy-3-cyclohexene-1-carboxylate → 2-Succinyl-6-hydroxy-2,4-cyclohexadiene-1-carboxylate + Pyruvate | cytosol | 4.2.99.20 | WP_039451964.1 | -
4-Hydroxy-L-threonine synthase | H2O + O-Phospho-4-hydroxy-L-threonine → 4-Hydroxy-L-threonine + Phosphate | cytosol | 4.2.3.1 | WP_017421329.1 | -
4-Hydroxy-L-threonine kinase | 4-Hydroxy-L-threonine + ATP → ADP + H+ + O-Phospho-4-hydroxy-L-threonine | cytosol | 2.7.1 | WP_088900146.1 | -
4-amino-2-methyl-5-phosphomethylpyrimidine synthetase | 5-amino-1-(5-phospho-D-ribosyl)imidazole + H2O → 4-Amino-2-methyl-5-phosphomethylpyrimidine + 2 Formate + 4 H+ | cytosol | - | WP_039452535.1 | -
Phosphomethylpyrimidine kinase | 4-Amino-2-methyl-5-phosphomethylpyrimidine + ATP → 2-Methyl-4-amino-5-hydroxymethylpyrimidine diphosphate + ADP | cytosol | 2.7.4.7 | WP_039450381.1 | -
2-Methyl-4-amino-5-hydroxymethylpyrimidine diphosphatase | 2-Methyl-4-amino-5-hydroxymethylpyrimidine diphosphate + H2O → 4-Amino-2-methyl-5-phosphomethylpyrimidine + H+ + Phosphate | cytosol | - | WP_038939059.1 | -
4-amino-2-methyl-5-phosphomethylpyrimidine synthetase | 5-amino-1-(5-phospho-D-ribosyl)imidazole + H2O + NAD+ → 4-Amino-2-methyl-5-phosphomethylpyrimidine + 2 Formate + 3 H+ + NADH | cytosol | - | WP_039452535.1 | -
Aspartate 1-decarboxylase | L-Aspartate + H+ → Beta-Alanine + CO2 | cytosol | 4.1.1.15 | WP_038939002.1 | -
Pantothenate synthase | Beta-Alanine + ATP + (R)-Pantoate → AMP + H+ + (R)-Pantothenate + Diphosphate | cytosol | 6.3.2.1 | WP_038941414.1 | -
Pantothenate kinase | ATP + (R)-Pantothenate → D-4'-Phosphopantothenate + ADP + H+ | cytosol | 2.7.1.33 | WP_017420264.1 | -
Phosphopantothenate-cysteine ligase | D-4'-Phosphopantothenate + CTP + L-Cysteine → N-((R)-4-Phosphopantothenoyl)-L-cysteine + CMP + H+ + Diphosphate | cytosol | 6.3.2.5 | WP_039450104.1 | -
Phosphopantothenoylcysteine decarboxylase | N-((R)-4-Phosphopantothenoyl)-L-cysteine + H+ → CO2 + Pantetheine 4'-phosphate | cytosol | 4.1.1.36 | WP_039450104.1 | -
Pantetheine-phosphate adenylyltransferase | ATP + H+ + Pantetheine 4'-phosphate → Dephospho-CoA + Diphosphate | cytosol | 2.7.7.3 | WP_038941566.1 | -
Dephospho-CoA kinase | ATP + Dephospho-CoA → ADP + CoA + H+ | cytosol | 2.7.1.24 | WP_039448926.1 | -
L-aspartate oxidase | L-Aspartate + Ubiquinone-8 → H+ + Iminoaspartate + Ubiquinol-8 | cytosol | - | WP_026050351.1 | -
L-aspartate oxidase | L-Aspartate + Fumarate → H+ + Iminoaspartate + Succinate | cytosol | 1.5.99 | WP_026050351.1 | -
L-aspartate oxidase | L-Aspartate + O2 → H+ + Hydrogen peroxide + Iminoaspartate | cytosol | 1.4.3.16 | WP_026050351.1 | -
Biotin synthase (ala-L producing) | L-Cysteine + Dethiobiotin → L-Alanine + Biotin + 2 H+ | cytosol | - | WP_017422276.1 | -
Biotin synthase | S-Adenosyl-L-methionine + Dethiobiotin + Sulfur → Biotin + 5'-Deoxyadenosine + H+ + L-Methionine | cytosol | 2.8.1.6 | WP_017422276.1 | -
Cobinamide adenyltransferase | ATP + Cobinamide + H+ ⇌ Adenosyl cobinamide + Inorganic triphosphate | cytosol | 2.5.1.17 | WP_052171199.1 | -
Cob(I)alamin adenosyltransferase | ATP + Cob(I)alamin + H+ ⇌ Adenosylcobalamin + Inorganic triphosphate | cytosol | 2.5.1.17 | WP_052171199.1 | -
Cobinamide adenyltransferase | ATP + Cobinamide + H2O → Adenosyl cobinamide + Phosphate + Diphosphate | cytosol | - | WP_052171199.1 | -
Cob(I)alamin adenosyltransferase | ATP + Cob(I)alamin + H2O → Adenosylcobalamin + Phosphate + Diphosphate | cytosol | 2.5.1.17 | WP_052171199.1 | -
Chorismate pyruvate lyase | Chorismate → 4-Hydroxybenzoate + Pyruvate | cytosol | 4.1.3.40 | WP_011149129.1 | -
Cyclic pyranopterin monophosphate synthase | GTP + H2O → Cyclic pyranopterin monophosphate + Diphosphate | cytosol | 4.1.99.18 | WP_017428877.1 and WP_039447621.1 | -
3,4-Dihydroxy-2-butanone-4-phosphate synthase | D-Ribulose 5-phosphate → 3,4-dihydroxy-2-butanone 4-phosphate + Formate + H+ | cytosol | 4.1.99.12 | WP_011080106.1 or WP_038963553.1 or WP_039450372.1 | -
Riboflavin synthase | 4-(1-D-Ribitylamino)-5-aminouracil + 3,4-dihydroxy-2-butanone 4-phosphate → 6,7-Dimethyl-8-(1-D-ribityl)lumazine + 2 H2O + Phosphate | cytosol | 2.5.1.78 | WP_011078424.1 or WP_017420139.1 | -
Riboflavin synthase | 2 6,7-Dimethyl-8-(1-D-ribityl)lumazine → 4-(1-D-Ribitylamino)-5-aminouracil + Riboflavin | cytosol | 2.5.1.9 | WP_011078424.1 or WP_039449262.1 | -
Flavin reductase | H+ + NADPH + Riboflavin → NADP+ + Reduced riboflavin | cytosol | 1.5.1.41 | WP_039452046.1 or (WP_039449681.1 and WP_039449683.1) | -
Flavin reductase (NAD) | H+ + NADH + Riboflavin → NAD+ + Reduced riboflavin | cytosol | 1.5.1.41 | WP_039452046.1 | -
Riboflavin kinase | ATP + Riboflavin → ADP + FMN + H+ | cytosol | 2.7.1.26 | WP_011078597.1 or WP_026050751.1 | -
FMN adenylyltransferase | ATP + FMN + H+ → FAD + Diphosphate | cytosol | 2.7.7.2 | WP_011078597.1 | -
FMN reductase | FMN + H+ + NADH → Reduced FMN + NAD+ | cytosol | 1.5.1.42 | WP_039448675.1 or WP_039452046.1 | -
FMN reductase | FMN + H+ + NADPH → Reduced FMN + NADP+ | cytosol | 1.5.1.39 | WP_039452046.1 or (WP_039449681.1 and WP_039449683.1) | -
2,3-dihydroxybenzoylserine hydrolase | 2,3-dihydroxybenzoylserine + H2O → 2,3-Dihydroxybenzoate + L-Serine | cytosol | - | - | -
2,3-dihydro-2,3-dihydroxybenzoate dehydrogenase | 2,3-Dihydro-2,3-dihydroxybenzoate + NAD+ ⇌ 2,3-Dihydroxybenzoate + H+ + NADH | cytosol | 1.3.1.28 | WP_039448188.1 | -
2,3-dihydroxybenzoate adenylate synthase | 2,3-Dihydroxybenzoate + ATP + H+ → (2,3-Dihydroxybenzoyl)adenylate + Diphosphate | cytosol | 2.7.7.58 | WP_039448181.1 | -
Enterochelin synthase | 3 (2,3-Dihydroxybenzoyl)adenylate + 3 L-seryl-AMP → 6 AMP + Enterochelin + 9 H+ | cytosol | - | - | -
(L-seryl)adenylate synthase | ATP + H+ + L-Serine ⇌ Diphosphate + L-seryl-AMP | cytosol | - | WP_039448166.1 | -
Erythrose 4-phosphate dehydrogenase | D-Erythrose 4-phosphate + H2O + NAD+ ⇌ 4-Phospho-D-erythronate + 2 H+ + NADH | cytosol | 1.2.1.72 | WP_011080938.1 or WP_011151184.1 or WP_017789667.1 | -
Erythronate 4-phosphate (4per) dehydrogenase | 4-Phospho-D-erythronate + NAD+ ⇌ H+ + NADH + 2-Oxo-3-hydroxy-4-phosphobutanoate | cytosol | 1.1.1.290 | WP_026050309.1 | -
FAD reductase | FAD + H+ + NADH → FADH2 + NAD+ | cytosol | 1.5.1.45 | WP_039448463.1 or WP_039452046.1 | -
FAD reductase | FAD + H+ + NADPH → FADH2 + NADP+ | cytosol | 1.5.1.45 | WP_039449681.1 and WP_039449683.1 | -
Fe(III) reduction | FADH2 + 2 Fe3+ → FAD + 2 Fe2+ + 2 H+ | cytosol | - | WP_039452046.1 | -
GDP diphosphokinase | ATP + GDP → AMP + H+ + Guanosine 3',5'-bis(diphosphate) | cytosol | 2.7.6.5 | WP_017422609.1 or WP_038964522.1 | -
Guanosine-3',5'-bis(diphosphate) 3'-diphosphatase | H2O + Guanosine 3',5'-bis(diphosphate) → GDP + Diphosphate | cytosol | 3.1.7.2 | WP_038964522.1 | -
GTP cyclohydrolase I | GTP + H2O → 2-Amino-4-hydroxy-6-(erythro-1,2,3-trihydroxypropyl)dihydropteridine triphosphate + Formate + H+ | cytosol | 3.5.4.16 | WP_039447334.1 | -
Dihydroneopterin triphosphate pyrophosphatase | 2-Amino-4-hydroxy-6-(erythro-1,2,3-trihydroxypropyl)dihydropteridine triphosphate + H2O → Dihydroneopterin monophosphate + H+ + Diphosphate | cytosol | 3.6.1.67 | WP_011078608.1 or WP_038964292.1 or WP_039447987.1 or WP_039448607.1 | -
Dihydroneopterin monophosphate dephosphorylase | Dihydroneopterin monophosphate + H2O → Dihydroneopterin + Phosphate | cytosol | 3.6.1.- | WP_011078608.1 or WP_038964292.1 or WP_039448607.1 | -
Dihydroneopterin aldolase reversible | Dihydroneopterin ⇌ 6-hydroxymethyl dihydropterin + Glycolaldehyde | cytosol | 4.1.2.25 | WP_017421271.1 | -
6-hydroxymethyl-dihydropterin pyrophosphokinase | 6-hydroxymethyl dihydropterin + ATP → 6-hydroxymethyl-dihydropterin pyrophosphate + AMP + H+ | cytosol | 2.7.6.3 | WP_039447935.1 or WP_039448907.1 | -
GTP cyclohydrolase II (25drapp) | GTP + 3 H2O → 2,5-Diamino-6-(ribosylamino)-4-(3H)-pyrimidinone 5'-phosphate + Formate + 2 H+ + Diphosphate | cytosol | 3.5.4.25 | WP_088900148.1 | -
Diaminohydroxyphosphoribosylaminopryrimidine deaminase (25drapp) | 2,5-Diamino-6-(ribosylamino)-4-(3H)-pyrimidinone 5'-phosphate + H+ + H2O → 5-Amino-6-(5'-phosphoribosylamino)uracil + Ammonium | cytosol | 3.5.4.26 | WP_039449258.1 | -
5-amino-6-(5-phosphoribosylamino)uracil reductase | 5-Amino-6-(5'-phosphoribosylamino)uracil + H+ + NADPH → 5-Amino-6-(5'-phosphoribitylamino)uracil + NADP+ | cytosol | 1.1.1.193 | WP_039449258.1 | -
Pyrimidine phosphatase | 5-Amino-6-(5'-phosphoribitylamino)uracil + H2O → 4-(1-D-Ribitylamino)-5-aminouracil + Phosphate | cytosol | 3.1.3.- | - | -
GTP diphosphokinase | ATP + GTP → AMP + Guanosine 3'-diphosphate 5'-triphosphate + H+ | cytosol | 2.7.6.5 | WP_017422609.1 or WP_088899985.1 | -
Guanosine 3'-diphosphate 5'-triphosphate 3'-diphosphatase | Guanosine 3'-diphosphate 5'-triphosphate + H2O → GTP + Diphosphate | cytosol | 3.1.7.2 | WP_038964522.1 | -
Guanosine-5'-triphosphate,3'-diphosphate diphosphatase | Guanosine 3'-diphosphate 5'-triphosphate + H2O → H+ + Phosphate + Guanosine 3',5'-bis(diphosphate) | cytosol | 3.6.1.40 | WP_039449989.1 or WP_039452034.1 | -
Hydroxymethylpyrimidine kinase (ATP) | 4-Amino-5-hydroxymethyl-2-methylpyrimidine + ATP → 4-Amino-2-methyl-5-phosphomethylpyrimidine + ADP + H+ | cytosol | 2.7.1.49 | WP_039448808.1 or WP_039450381.1 or WP_039451427.1 | -
Isochorismate synthase | Chorismate ⇌ Isochorismate | cytosol | 5.4.4.2 | WP_039448185.1 or WP_039451960.1 | -
Isochorismatase | H2O + Isochorismate → 2,3-Dihydro-2,3-dihydroxybenzoate + Pyruvate | cytosol | 3.3.2.1 | WP_039448175.1 | -
Lipoyl(octanoyl) transferase | H+ + Octanoyl-ACP (n-C8:0ACP) → Acyl carrier protein + Octanoate (protein bound) | cytosol | - | WP_013572280.1 | -
3-methyl-2-oxobutanoate hydroxymethyltransferase | 3-Methyl-2-oxobutanoate + H2O + 5,10-Methylenetetrahydrofolate → 2-Dehydropantoate + 5,6,7,8-Tetrahydrofolate | cytosol | 2.1.2.11 | WP_011079565.1 | -
2-dehydropantoate 2-reductase | 2-Dehydropantoate + H+ + NADPH → NADP+ + (R)-Pantoate | cytosol | 1.1.1.169 | WP_039447024.1 or WP_039448821.1 | -
NAD diphosphatase | H2O + NAD+ → AMP + 2 H+ + NMN | cytosol | 3.6.1.9 | WP_017420189.1 or WP_017788865.1 | -
Nicotinamide-nucleotide adenylyltransferase | ATP + H+ + NMN → NAD+ + Diphosphate | cytosol | 2.7.7.18 | WP_017422418.1 | -
NAD kinase | ATP + NAD+ → ADP + H+ + NADP+ | cytosol | 2.7.1.23 | WP_017420012.1 | -
NAD synthase (nh3) | ATP + Deamino-NAD+ + Ammonium → AMP + H+ + NAD+ + Diphosphate | cytosol | 6.3.1.5 | WP_039450163.1 | -
Nmn hydrolysis | H2O + NMN → Phosphate + N Ribosylnicotinamide C11H15N2O5 | extracellular space | 3.1.3.5 | WP_026050647.1 or WP_039449683.1 | -
Nicotinamidase | H2O + Nicotinamide → Nicotinate + Ammonium | cytosol | 3.5.1.19 | WP_039450374.1 or WP_039451666.1 or WP_088900024.1 | -
Nicotinic acid mononucleotide pyrophosphorylase | ATP + H2O + Nicotinate + 5-Phospho-alpha-D-ribose 1-diphosphate → ADP + Nicotinate D-ribonucleotide + Phosphate + Diphosphate | cytosol | 6.3.4.21 | WP_039451663.1 | -
Octanoate non-lipoylated apo domain ligase | ATP + H+ + Octanoate (n-C8:0) → AMP + Octanoate (protein bound) + Diphosphate | cytosol | - | WP_011079646.1 | -
Pyridoxamine kinase | ATP + Pyridoxamine → ADP + H+ + Pyridoxamine 5'-phosphate | cytosol | 2.7.1.35 | WP_039448808.1 | -
Thiamine kinase | ATP + Thiamin → ADP + H+ + Thiamin monophosphate | cytosol | 2.7.1.89 | WP_080721775.1 | -
Tyrosine lyase | S-Adenosyl-L-methionine + NADPH + L-Tyrosine → P-Cresol + 5'-Deoxyadenosine + Dehydroglycine + H+ + L-Methionine + NADP+ | cytosol | 4.1.99.19 | WP_039452545.1 | -

Genes: WP_038939059.1, WP_088900146.1, WP_017421329.1, WP_017789412.1, WP_039447712.1, WP_039447714.1, WP_038969261.1, WP_039450026.1, WP_017789301.1, WP_088900175.1, WP_011078975.1, WP_017419637.1, WP_039452535.1, WP_039449258.1, WP_038939002.1, WP_026050351.1, WP_039447332.1, WP_038969470.1, WP_088900050.1, WP_017422276.1, WP_052171199.1, WP_039449816.1, WP_011149129.1, WP_017428877.1, WP_039447621.1, WP_039451470.1, WP_080527123.1, WP_017420516.1, WP_039449197.1, WP_011080106.1, WP_038963553.1, WP_039450372.1, WP_039448188.1, WP_039448181.1, WP_017421402.1, WP_039449626.1, WP_017420561.1, WP_038964434.1, WP_039451967.1, WP_039446535.1, WP_017421271.1, WP_039450281.1, WP_039449268.1, WP_017422289.1, WP_026050205.1, WP_011078608.1, WP_038964292.1, WP_039448607.1, WP_039447987.1, WP_039448926.1, WP_039447024.1, WP_039448821.1, WP_039446990.1, WP_017420856.1, WP_011080938.1, WP_011151184.1, WP_017789667.1, WP_039448463.1, WP_039452046.1, WP_039449681.1, WP_039449683.1, WP_017789330.1, WP_052171248.1, WP_011078597.1, WP_039448675.1, WP_026060813.1, WP_017422609.1, WP_038964522.1, WP_039448934.1, WP_017789289.1, WP_039449797.1, WP_080729696.1, WP_017420421.1, WP_039449189.1, WP_039447334.1, WP_088900148.1, WP_039449989.1, WP_039452034.1, WP_088899985.1, WP_017420378.1, WP_039447304.1, WP_017420409.1, WP_039448808.1, WP_039450381.1, WP_039451427.1, WP_039447935.1, WP_039448907.1, WP_011078536.1, WP_013572350.1, WP_011079140.1, WP_011149601.1, WP_039448185.1, WP_039451960.1, WP_039448175.1, WP_013572280.1, WP_039449828.1, WP_011078526.1, WP_011149787.1, WP_017421338.1, WP_017420273.1, WP_017420272.1, WP_011080886.1, WP_011079565.1, WP_017428876.1, WP_011080885.1, WP_039447033.1, WP_039447330.1, WP_017420189.1, WP_017788865.1, WP_017420012.1, WP_039450163.1, WP_039451663.1, WP_017422418.1, WP_026050647.1, WP_039450374.1, WP_039451666.1, WP_088900024.1, WP_039448918.1, WP_086017392.1, WP_011079646.1, WP_052171220.1, WP_039452041.1, WP_017420526.1, WP_038939462.1, WP_038941414.1, WP_011082018.1, WP_080729653.1, WP_011079503.1, WP_039449632.1, WP_026050501.1, WP_026050309.1, WP_017420264.1, WP_017789568.1, WP_039450104.1, WP_039449813.1, WP_039450435.1, WP_038941566.1, WP_017420397.1, WP_039446546.1, WP_026050751.1, WP_011078424.1, WP_017420139.1, WP_039449262.1, WP_039448166.1, WP_039449239.1, WP_039451964.1, WP_026050831.1, WP_039449578.1, WP_039451972.1, WP_039451970.1, WP_026050426.1, WP_039449271.1, WP_039452540.1, WP_039452543.1, WP_039452545.1, WP_039452546.1, WP_080721775.1, WP_039452537.1, WP_017419566.1, WP_017789658.1, WP_039448862.1, WP_011079207.1

Subsystem: Cofactor and Prosthetic Group Biosynthesis